One subsystem of Gut microbiome atlas model msp_0547, a genome-scale metabolic model of unclassified Prevotellaceae (metagenomic species pangenome msp_0547): 13 reactions.
The model file names no subsystems; reactions are grouped by the subsystem or pathway that their identifiers have in BiGG, VMH, KEGG or MetaCyc, so a group may be only a fragment of its pathway.

1. N6-Acetyl-LL-2,6-diaminoheptanedioate amidohydrolase, EC 3.5.1.47
   H2O + N-acetyl-LL-2,6-diaminopimelate -> Acetate + LL-2,6-Diaminopimelate  (cytosol)

2. LL-2,6-Diaminoheptanedioate 2-epimerase, EC 5.1.1.7
   LL-2,6-Diaminopimelate <-> meso-2,6-Diaminopimelate  (cytosol)

3. meso-2,6-Diaminoheptanedioate carboxy-lyase, EC 4.1.1.20
   H+ + meso-2,6-Diaminopimelate -> CO2 + L-Lysine  (cytosol)

4. N6-(L-1,3-Dicarboxypropyl)-L-lysine:NAD+ oxidoreductase, EC 1.5.1.7
   NADH + 2-Oxoglutarate + L-Lysine + H+ -> H2O + NAD + Saccharopine  (cytosol)

5. meso-2,6-diaminoheptanedioate:NADP+ oxidoreductase (deaminating), EC 1.4.1.16
   H2O + NADP + meso-2,6-Diaminopimelate <-> NADPH + NH3 + H+ + L-2-Amino-6-oxopimelate  (cytosol)

6. UDP-N-acetylmuramoyl-L-alanyl-D-glutamate:meso-2,6-, EC 6.3.2.13
   ATP + meso-2,6-Diaminopimelate + UDP-N-acetylmuramoyl-L-alanyl-D-glutamate -> ADP + Phosphate + H+ + UDP-N-acetylmuramoyl-L-alanyl-D-gamma-glutamyl-meso-2-6-diaminopimelate  (cytosol)

7. UDP-N-acetylmuramoyl-L-alanyl-D-glutamyl-meso-2,6-, EC 6.3.2.10, 6.3.2.15
   ATP + Ala-Ala + UDP-N-acetylmuramoyl-L-alanyl-D-gamma-glutamyl-meso-2-6-diaminopimelate -> ADP + Phosphate + H+ + UDP-N-acetylmuramoyl-L-alanyl-D-glutamyl-6-carboxy-L-lysyl-D-alanyl- D-alanine  (cytosol)

8. LL-2,6-diaminoheptanedioate:2-oxoglutarate aminotransferase, EC 2.6.1.83
   2-Oxoglutarate + LL-2,6-Diaminopimelate -> H2O + L-Glutamate + H+ + tetrahydrodipicolinate  (cytosol)

9. Acetyl-L,L-diaminopimelate aminotransferase, EC 2.6.1.-
   2-Oxoglutarate + N-acetyl-LL-2,6-diaminopimelate <-> L-Glutamate + L-2-Acetamido-6-oxopimelate  (cytosol)

10. N-Succinyl-L-2,6-diaminoheptanedioate:2-ocoglytarate, EC 2.6.1.17
   2-Oxoglutarate + N-Succinyl-L-2,6-diaminopimelate <-> L-Glutamate + N-Succinyl-L-2-amino-6-oxopimelate  (cytosol)

11. Acetyl-CoA:L-2,3,4,5-tetrahydrodipicolinate N2-acetyltransferase, EC 2.3.1.89
   H2O + Acetyl-CoA + tetrahydrodipicolinate <-> CoA + L-2-Acetamido-6-oxopimelate  (cytosol)

12. 2,3,4,5-Tetrahydrodipicolinate:NAD+ oxidoreductase, EC 1.3.1.26
   NAD + tetrahydrodipicolinate <-> NADH + H+ + Dihydrodipicolinate  (cytosol)

13. 2,3,4,5-Tetrahydrodipicolinate:NADP+ oxidoreductase, EC 1.3.1.26
   NADP + tetrahydrodipicolinate <-> NADPH + H+ + Dihydrodipicolinate  (cytosol)

Subsystem: Lysine biosynthesis